Fatty acid biosynthesis in Lachancea lanzarotensis

Class: Lipid metabolism. Proteins placed by automatic annotation (unreviewed entries).

Member: very-long-chain (3R)-3-hydroxyacyl-CoA dehydratase (EC 4.2.1.134). Genes: LALA0_S08e06898g (A0A0C7MUV8)
  a very-long-chain (3R)-3-hydroxyacyl-CoA = a very-long-chain (2E)-enoyl-CoA + H2O [RHEA:45812]
Member: very-long-chain 3-oxoacyl-CoA reductase (EC 1.1.1.330). Genes: LALA0_S04e04170g (A0A0C7N5V7)
  a very-long-chain (3R)-3-hydroxyacyl-CoA + NADP(+) = a very-long-chain 3-oxoacyl-CoA + NADPH + H(+) [RHEA:48680]
